Organism: Trifolium pratense
Source: MapMan bin assignment (PLAZA 5.0)

Genes assigned to this bin (2):
- TPR.G19838
- TPR.G28838

MapMan bin: Cell wall organisation > pectin > rhamnogalacturonan I > biosynthesis > beta-1,4-galactosyltransferase
Identifier: 21.3.2.1.3
Parent bin: Cell wall organisation > pectin > rhamnogalacturonan I > biosynthesis
